Potri.002G196200 targets
Populus trichocarpa, PlantRegMap

Method: promoter scan with the factor's binding motif, no further support

Genes with the motif in their promoter (838):
Potri.006G209600 Potri.005G175200 Potri.010G204300 Potri.008G219200 Potri.002G202800 Potri.001G011700 Potri.013G159000 Potri.010G131700 Potri.011G147700 Potri.019G063100 Potri.012G010100 Potri.002G065500 Potri.011G116700 Potri.008G192100 Potri.017G106700 Potri.009G090700 Potri.005G207300 Potri.006G126300 Potri.006G212600 Potri.011G085700 Potri.T068200 Potri.004G146600 Potri.010G195700 Potri.017G063600 Potri.005G229600
Potri.002G057400 Potri.001G147500 Potri.007G098000 Potri.015G030400 Potri.003G215900 Potri.015G126900 Potri.009G131200 Potri.008G098000 Potri.007G032200 Potri.002G257100 Potri.012G008000 Potri.018G105100 Potri.009G133300 Potri.016G046600 Potri.001G367500 Potri.001G418800 Potri.009G139200 Potri.017G035200 Potri.009G161400 Potri.004G113200 Potri.005G029900 Potri.019G083800 Potri.009G122100 Potri.017G051800 Potri.001G249200
Potri.004G004100 Potri.007G117400 Potri.018G103500 Potri.007G119500 Potri.002G257400 Potri.005G110800 Potri.012G129600 Potri.010G207200 Potri.017G064100 Potri.001G329700 Potri.016G078600 Potri.016G036700 Potri.005G023500 Potri.015G105900 Potri.006G245700 Potri.002G069700 Potri.017G063000 Potri.011G125800 Potri.002G024000 Potri.017G068100 Potri.001G436700 Potri.018G043800 Potri.004G053500 Potri.003G096700 Potri.001G297900
Potri.015G093200 Potri.015G039000 Potri.017G058100 Potri.013G114800 Potri.003G129700 Potri.019G002000 Potri.015G017100 Potri.001G024200 Potri.005G083900 Potri.006G110500 Potri.005G020500 Potri.014G017500 Potri.015G096100 Potri.010G180800 Potri.001G058600 Potri.T062700 Potri.003G193000 Potri.002G011100 Potri.004G113300 Potri.002G034600 Potri.011G075200 Potri.008G099700 Potri.009G132000 Potri.009G161300 Potri.002G106100
Potri.002G044100 Potri.013G001600 Potri.009G039200 Potri.016G118100 Potri.014G121600 Potri.003G126900 Potri.018G056500 Potri.008G018300 Potri.014G122600 Potri.005G194600 Potri.001G297300 Potri.006G011500 Potri.018G123700 Potri.001G383600 Potri.003G122900 Potri.007G135800 Potri.005G226700 Potri.005G021800 Potri.018G103400 Potri.002G014400 Potri.006G046800 Potri.014G018900 Potri.014G009800 Potri.001G034300 Potri.014G136100
Potri.011G075300 Potri.015G012200 Potri.008G098700 Potri.002G179800 Potri.008G203400 Potri.T051300 Potri.016G036900 Potri.005G095500 Potri.016G111600 Potri.009G082300 Potri.008G046200 Potri.017G111400 Potri.010G091000 Potri.001G418900 Potri.016G043300 Potri.006G231300 Potri.006G157800 Potri.001G231500 Potri.T101800 Potri.012G043200 Potri.005G094900 Potri.010G187600 Potri.013G080300 Potri.017G039200 Potri.014G158200
Potri.003G163100 Potri.013G024100 Potri.018G132800 Potri.014G070100 Potri.004G043400 Potri.006G110200 Potri.010G002400 Potri.018G092900 Potri.001G291000 Potri.010G146600 Potri.002G005400 Potri.003G093600 Potri.008G090000 Potri.004G094100 Potri.017G036100 Potri.009G099400 Potri.014G178000 Potri.010G094500 Potri.013G056600 Potri.004G218800 Potri.001G327000 Potri.017G012500 Potri.010G003200 Potri.018G008400 Potri.007G056800
Potri.002G238800 Potri.002G211200 Potri.006G159400 Potri.001G112700 Potri.T119200 Potri.005G045600 Potri.001G363000 Potri.014G132000 Potri.008G047500 Potri.001G160600 Potri.017G050000 Potri.010G253500 Potri.002G197900 Potri.001G298300 Potri.013G103800 Potri.016G023700 Potri.018G003100 Potri.010G075800 Potri.T170400 Potri.016G138400 Potri.012G077200 Potri.011G054100 Potri.005G041500 Potri.010G082200 Potri.001G286600
Potri.014G197900 Potri.001G042900 Potri.017G128700 Potri.008G099900 Potri.T010600 Potri.009G118900 Potri.001G297400 Potri.009G096200 Potri.011G107900 Potri.006G053900 Potri.010G077300 Potri.003G092200 Potri.018G020700 Potri.006G230500 Potri.003G192100 Potri.007G139600 Potri.016G035600 Potri.001G424200 Potri.014G003500 Potri.010G065800 Potri.001G072600 Potri.004G222300 Potri.016G042100 Potri.002G247400 Potri.001G049200
Potri.002G182400 Potri.012G018100 Potri.007G115100 Potri.007G048400 Potri.006G276300 Potri.014G005500 Potri.009G085800 Potri.002G151000 Potri.004G118900 Potri.006G214500 Potri.007G075600 Potri.014G169400 Potri.008G167600 Potri.006G104000 Potri.014G196500 Potri.014G161300 Potri.005G198000 Potri.001G374100 Potri.002G055200 Potri.018G055000 Potri.012G041100 Potri.012G032500 Potri.001G363700 Potri.005G070800 Potri.002G135500
Potri.017G119600 Potri.014G187900 Potri.010G046400 Potri.T035200 Potri.002G191000 Potri.002G013200 Potri.002G017400 Potri.017G084600 Potri.004G014100 Potri.015G073200 Potri.014G080000 Potri.006G252300 Potri.006G219900 Potri.005G251700 Potri.005G173000 Potri.009G114600 Potri.003G178900 Potri.008G112200 Potri.005G173100 Potri.001G187600 Potri.008G219400 Potri.006G044800 Potri.012G080800 Potri.015G082800 Potri.011G055100
Potri.013G120900 Potri.007G023500 Potri.008G213200 Potri.004G199200 Potri.001G131500 Potri.012G024400 Potri.003G164300 Potri.003G096800 Potri.011G017000 Potri.014G069600 Potri.012G129700 Potri.001G155900 Potri.009G101900 Potri.015G074900 Potri.004G160500 Potri.016G063600 Potri.T116900 Potri.010G078800 Potri.012G028200 Potri.001G008600 Potri.006G014500 Potri.012G069200 Potri.001G092800 Potri.002G071400 Potri.019G089100
Potri.019G123600 Potri.015G016400 Potri.007G058500 Potri.T147500 Potri.001G335800 Potri.013G121400 Potri.006G168900 Potri.003G075800 Potri.019G040100 Potri.013G120700 Potri.003G178600 Potri.003G006200 Potri.005G028900 Potri.016G063500 Potri.006G073600 Potri.018G059400 Potri.014G045100 Potri.001G397300 Potri.010G085400 Potri.001G104500 Potri.015G044900 Potri.016G137900 Potri.005G042300 Potri.001G366400 Potri.005G172500
Potri.014G019500 Potri.004G172100 Potri.006G168100 Potri.010G177500 Potri.T104400 Potri.002G034200 Potri.019G077600 Potri.010G076500 Potri.010G205700 Potri.008G183800 Potri.009G021200 Potri.001G257500 Potri.017G044200 Potri.008G142200 Potri.018G011000 Potri.014G116000 Potri.005G098900 Potri.009G102500 Potri.012G002400 Potri.001G345800 Potri.005G163700 Potri.016G066300 Potri.001G092900 Potri.018G139500 Potri.004G047000
Potri.001G189100 Potri.012G016400 Potri.018G087700 Potri.006G236400 Potri.003G146000 Potri.001G371500 Potri.012G019900 Potri.012G017600 Potri.010G070200 Potri.003G148600 Potri.015G142700 Potri.010G183700 Potri.004G125000 Potri.016G133400 Potri.009G081500 Potri.001G213800 Potri.T131600 Potri.001G013200 Potri.002G238600 Potri.004G217800 Potri.018G006000 Potri.011G132000 Potri.006G132800 Potri.019G091400 Potri.002G088700
Potri.014G194600 Potri.004G045500 Potri.008G163400 Potri.016G024200 Potri.011G071500 Potri.010G043100 Potri.003G005800 Potri.010G206800 Potri.010G108500 Potri.001G146900 Potri.002G023500 Potri.015G004800 Potri.015G087900 Potri.003G161900 Potri.006G145800 Potri.006G257300 Potri.001G105900 Potri.001G310500 Potri.015G104300 Potri.002G001700 Potri.002G067300 Potri.015G101200 Potri.009G007900 Potri.006G276400 Potri.002G109500
Potri.013G100500 Potri.002G055100 Potri.003G212100 Potri.001G055200 Potri.005G039600 Potri.011G085500 Potri.009G092100 Potri.018G149100 Potri.003G132600 Potri.007G099400 Potri.014G061700 Potri.005G237900 Potri.018G016000 Potri.005G023700 Potri.010G077200 Potri.006G138800 Potri.010G175500 Potri.003G116800 Potri.013G021300 Potri.011G168000 Potri.005G201600 Potri.002G090200 Potri.016G005400 Potri.003G190000 Potri.005G163500
Potri.007G027200 Potri.009G011700 Potri.001G361900 Potri.004G028100 Potri.008G002400 Potri.008G154900 Potri.002G119500 Potri.015G066700 Potri.016G120000 Potri.006G243100 Potri.012G010600 Potri.016G126100 Potri.005G184700 Potri.003G181400 Potri.012G136100 Potri.005G152600 Potri.005G110400 Potri.015G121600 Potri.012G119200 Potri.018G058300 Potri.008G138800 Potri.012G083400 Potri.008G092000 Potri.005G117800 Potri.009G129600
Potri.001G142200 Potri.011G166800 Potri.018G030500 Potri.T124200 Potri.001G213700 Potri.001G006200 Potri.005G124700 Potri.014G095000 Potri.016G122700 Potri.002G038000 Potri.T035900 Potri.016G081500 Potri.004G141200 Potri.T065200 Potri.015G101300 Potri.014G163600 Potri.002G039100 Potri.001G084700 Potri.009G069700 Potri.001G169600 Potri.018G141300 Potri.017G138800 Potri.005G049100 Potri.019G052500 Potri.006G232200
Potri.013G097300 Potri.004G194200 Potri.007G057200 Potri.001G400300 Potri.003G136100 Potri.014G025400 Potri.005G071500 Potri.008G058600 Potri.007G127800 Potri.001G281700 Potri.013G105200 Potri.006G187000 Potri.002G037900 Potri.016G072500 Potri.010G068200 Potri.001G234800 Potri.014G167300 Potri.001G160700 Potri.018G105200 Potri.018G041200 Potri.006G220700 Potri.001G079900 Potri.011G096800 Potri.001G338400 Potri.003G134200
Potri.010G045400 Potri.001G057700 Potri.018G074600 Potri.009G129700 Potri.008G161400 Potri.008G004300 Potri.006G118400 Potri.005G110600 Potri.009G092800 Potri.012G026500 Potri.008G080800 Potri.001G133400 Potri.009G134100 Potri.010G132200 Potri.002G062200 Potri.016G118200 Potri.001G288000 Potri.006G270200 Potri.019G083000 Potri.001G320900 Potri.005G208200 Potri.017G070300 Potri.019G125000 Potri.014G007400 Potri.008G150000
Potri.012G025600 Potri.010G193300 Potri.019G113800 Potri.013G161100 Potri.005G175800 Potri.011G072500 Potri.017G091900 Potri.009G156500 Potri.001G150500 Potri.017G092500 Potri.014G049700 Potri.018G125800 Potri.006G040900 Potri.001G098200 Potri.006G066700 Potri.001G181300 Potri.012G112400 Potri.009G092600 Potri.004G168900 Potri.T058000 Potri.005G139100 Potri.011G110900 Potri.001G325200 Potri.013G010000 Potri.001G097600
Potri.001G093300 Potri.004G026800 Potri.005G193400 Potri.001G232100 Potri.004G182800 Potri.003G054700 Potri.016G069100 Potri.011G011400 Potri.013G082800 Potri.010G214500 Potri.009G136700 Potri.006G150700 Potri.004G102200 Potri.005G048800 Potri.016G019800 Potri.006G209500 Potri.008G068900 Potri.010G232800 Potri.002G197200 Potri.013G031000 Potri.010G167200 Potri.001G204900 Potri.012G037100 Potri.012G025200 Potri.011G064300
Potri.T066200 Potri.014G060500 Potri.002G045500 Potri.012G031100 Potri.004G037600 Potri.016G088600 Potri.008G087900 Potri.019G050500 Potri.006G100500 Potri.015G117200 Potri.001G251900 Potri.010G022900 Potri.014G183700 Potri.010G150600 Potri.010G047400 Potri.006G099400 Potri.009G133400 Potri.015G002600 Potri.006G223700 Potri.006G038700 Potri.006G217600 Potri.002G187400 Potri.006G053800 Potri.014G047600 Potri.006G015500
Potri.005G234700 Potri.001G198900 Potri.001G457000 Potri.001G404600 Potri.001G432300 Potri.010G254700 Potri.003G152900 Potri.017G033800 Potri.002G108100 Potri.013G036900 Potri.012G057800 Potri.001G339600 Potri.017G119700 Potri.002G175300 Potri.005G250900 Potri.004G160400 Potri.017G144800 Potri.014G167000 Potri.001G147700 Potri.005G187000 Potri.004G204400 Potri.002G103800 Potri.004G176400 Potri.001G079000 Potri.014G133900
Potri.001G407600 Potri.006G052600 Potri.005G091500 Potri.004G091000 Potri.002G053900 Potri.001G133100 Potri.008G030100 Potri.011G110600 Potri.002G099600 Potri.006G245900 Potri.010G125400 Potri.014G056600 Potri.017G139000 Potri.004G064400 Potri.008G166200 Potri.016G139100 Potri.010G137400 Potri.006G045700 Potri.004G232900 Potri.015G014200 Potri.008G086300 Potri.012G134600 Potri.010G013500 Potri.014G051500 Potri.004G041900
Potri.004G202100 Potri.013G152400 Potri.010G089800 Potri.009G032700 Potri.002G210700 Potri.010G217900 Potri.014G170800 Potri.002G047700 Potri.017G030900 Potri.005G102200 Potri.005G198900 Potri.013G099800 Potri.001G171600 Potri.010G153100 Potri.008G213600 Potri.010G147400 Potri.011G158500 Potri.002G132100 Potri.005G055400 Potri.001G211200 Potri.019G001200 Potri.019G042300 Potri.016G056600 Potri.013G117700 Potri.010G139100
Potri.006G153800 Potri.009G154400 Potri.006G141500 Potri.001G335000 Potri.005G114400 Potri.006G252400 Potri.004G077100 Potri.016G091300 Potri.003G167500 Potri.004G000900 Potri.014G160300 Potri.017G142900 Potri.002G061400 Potri.014G097300 Potri.015G032700 Potri.003G119700 Potri.003G120400 Potri.016G064100 Potri.005G036200 Potri.010G178900 Potri.006G107300 Potri.003G141100 Potri.006G040400 Potri.006G180600 Potri.006G238800
Potri.006G217400 Potri.005G123900 Potri.T012900 Potri.016G101100 Potri.006G269200 Potri.007G064900 Potri.012G038300 Potri.001G078800 Potri.005G205200 Potri.002G084300 Potri.009G070000 Potri.003G182300 Potri.002G205500 Potri.018G047300 Potri.002G206900 Potri.002G090100 Potri.018G056800 Potri.010G057300 Potri.005G174100 Potri.001G296500 Potri.015G126400 Potri.004G121800 Potri.001G361500 Potri.005G087400 Potri.006G250300
Potri.014G073300 Potri.011G138800 Potri.005G084600 Potri.009G024600 Potri.015G050600 Potri.001G352000 Potri.006G205600 Potri.001G152900 Potri.001G469600 Potri.016G119400 Potri.007G119400 Potri.006G275000 Potri.018G127900 Potri.002G207200 Potri.001G298200 Potri.008G100700 Potri.009G067500 Potri.009G083700 Potri.009G092900 Potri.009G108300 Potri.012G020100 Potri.008G103600 Potri.011G004400 Potri.015G014700 Potri.001G059700
Potri.004G088200 Potri.012G013800 Potri.005G109800 Potri.013G130800 Potri.005G131800 Potri.002G195400 Potri.015G111200 Potri.001G471700 Potri.011G109300 Potri.013G080500 Potri.017G129400 Potri.006G053300 Potri.004G138100 Potri.009G043600 Potri.002G144600 Potri.005G063100 Potri.012G040200 Potri.005G157400 Potri.001G070100 Potri.019G107300 Potri.006G231400 Potri.004G012100 Potri.015G110500 Potri.010G109400 Potri.015G091900
Potri.014G111900 Potri.013G161000 Potri.008G068500 Potri.009G003900 Potri.007G070900 Potri.018G077700 Potri.001G371700 Potri.015G131700 Potri.004G174700 Potri.017G003400 Potri.T071200 Potri.001G286300 Potri.012G072700 Potri.009G136100 Potri.017G029100 Potri.003G117700 Potri.015G141800 Potri.017G111700 Potri.011G112000 Potri.008G149200 Potri.002G022800 Potri.019G100600 Potri.007G014200 Potri.001G407400 Potri.013G133700
Potri.005G084200 Potri.008G191300 Potri.006G110400 Potri.005G081100 Potri.017G055900 Potri.004G021500 Potri.001G029100 Potri.012G053700 Potri.001G431500 Potri.006G137200 Potri.018G121000 Potri.012G139600 Potri.019G049100 Potri.006G201000 Potri.018G069900 Potri.016G017900 Potri.013G062900 Potri.010G255000 Potri.008G008300 Potri.014G011000 Potri.008G178700 Potri.015G128600 Potri.008G106300 Potri.001G380200 Potri.010G006800
Potri.005G242500 Potri.012G008100 Potri.006G014600 Potri.004G158600 Potri.008G127900 Potri.004G171600 Potri.003G109300 Potri.001G220700 Potri.003G062400 Potri.017G056000 Potri.002G085400 Potri.018G118200 Potri.003G082500
